L-glutamate biosynthesis via GLT pathway in Aspergillus uvarum CBS 121591

Class: Amino-acid biosynthesis. Proteins placed by automatic annotation (unreviewed entries).

Sub-pathway: L-glutamate from 2-oxoglutarate and L-glutamine (NAD(+) route)
Step 1 of 1: glutamate synthase (NADH) (EC 1.4.1.14). Genes: BO82DRAFT_358525 (A0A319C047)
  2 L-glutamate + NAD(+) = L-glutamine + 2-oxoglutarate + NADH + H(+) [RHEA:13753]
